Squalene and cholesterol synthesis in Propionibacterium jensenii DSM 20535
Subsystem of AGORA2 Propionibacterium jensenii DSM 20535, a genome-scale metabolic model of Propionibacterium jensenii DSM 20535, version 2.01. It holds 4 reactions and 7 genes.
Reactions are grouped by the subsystem they have in other AGORA2 strains.

- ATP + (R)-mevalonate → (R)-5-phosphonatomevalonate(3-) + ADP + H+ in the cytoplasm. Mevalonate Kinase (ATP) Cytosol, encoded by g.207245.CDS.376 or g.207245.CDS.1793.
- (R)-5-phosphonatomevalonate(3-) + ATP → (R)-5-Diphosphomevalonate + ADP in the cytoplasm. Phosphomevalonate Kinase, Cytosol, encoded by g.207245.CDS.57.
- (R)-5-Diphosphomevalonate + ATP → ADP + CO2 + Isopentenyl diphosphate + phosphate in the cytoplasm. Diphosphomevalonate Decarboxylase, Cytosol, encoded by g.207245.CDS.926.
- Isopentenyl diphosphate ⇌ Dimethylallyl diphosphate in the cytoplasm. Isopentenyl-Diphosphate D-Isomerase (EC 5.3.3.2), encoded by g.207245.CDS.2109 or g.207245.CDS.947 or g.207245.CDS.746.

Genes: g.207245.CDS.926, g.207245.CDS.2109, g.207245.CDS.947, g.207245.CDS.746, g.207245.CDS.376, g.207245.CDS.1793, g.207245.CDS.57